UDP-alpha-D-xylose biosynthesis in Paenibacillus polysaccharolyticus

Class: Nucleotide-sugar biosynthesis. Proteins placed by automatic annotation (unreviewed entries).

Other members. Genes: SAMN05720606_105204 (A0A1G5GCQ1)
